Reactions with no subsystem in Fusobacterium hwasookii ChDC F206
Subsystem of 1307443.5 (emmamglass/ProbioticsAndWomensHealth), a genome-scale metabolic model of Fusobacterium hwasookii ChDC F206. It holds 94 reactions and 70 genes.
Identifiers like fhw:RN87_05250 are KEGG genes, often of other species, which seem to stand in for this genome's matching genes.

1. Purine-Nucleoside:Phosphate Ribosyltransferase (rxn01684_c), EC 2.4.2.1
   Purine + Ribose 1-phosphate => Phosphate + Nebularine  (cytosol)
   Genes: fhw:RN87_05250 or apv:Apar_0977

2. 4-amino-4-deoxy-alpha-L-arabinopyranosyl ditrans,octacis-undecaprenyl phosphate:KDO2-lipid A 4-amino-4-deoxy-alpha-L-arabinopyranosyltransferase (rxn16623_c), EC 2.4.2.43
   kdo2-lipid a + Undecaprenyl phosphate alpha-L-Ara4N <=> alpha-Kdo-(2->4)-alpha-Kdo-(2->6)-[4-P-L-Ara4N]-lipid A + (2Z,6Z,10Z,14Z,18Z,22Z,26Z,30Z,34E,38E)-3,7,11,15,19,23,27,31,35,39,43-undecamethyltetratetraconta-2,6,10,14,18,22,26,30,34,38,42-undecaen-1-yl phosphate  (cytosol)
   Genes: oaq:DZC78_05535

3. Undecaprenyl Phosphate-Alpha-L-Ara4N Transferase (rxn22826_c), EC 2.4.2.43
   Lipid IV(A) + Undecaprenyl phosphate alpha-L-Ara4N <=> Lipid IIA + (2Z,6Z,10Z,14Z,18Z,22Z,26Z,30Z,34E,38E)-3,7,11,15,19,23,27,31,35,39,43-undecamethyltetratetraconta-2,6,10,14,18,22,26,30,34,38,42-undecaen-1-yl phosphate  (cytosol)
   Genes: oaq:DZC78_05535

4. Undecaprenyl Phosphate-Alpha-L-Ara4N Transferase (rxn22827_c), EC 2.4.2.43
   kdo2-lipid iva + Undecaprenyl phosphate alpha-L-Ara4N <=> 4'-alpha-L-Ara4N-alpha-KDO-(2->4)-alpha-KDO-(2->6)-lipid IVA + (2Z,6Z,10Z,14Z,18Z,22Z,26Z,30Z,34E,38E)-3,7,11,15,19,23,27,31,35,39,43-undecamethyltetratetraconta-2,6,10,14,18,22,26,30,34,38,42-undecaen-1-yl phosphate  (cytosol)
   Genes: oaq:DZC78_05535

5. UDP-glucose:ditrans,octacis-undecaprenyl-phosphate glucose phosphotransferase (rxn16485_c), EC 2.7.8.31
   (2Z,6Z,10Z,14Z,18Z,22Z,26Z,30Z,34E,38E)-3,7,11,15,19,23,27,31,35,39,43-undecamethyltetratetraconta-2,6,10,14,18,22,26,30,34,38,42-undecaen-1-yl phosphate + UDP-glucose <=> alpha-D-Glucopyranosyl-diphospho-ditrans,octacis-undecaprenol + UMP  (cytosol)
   Genes: met:M446_4990

6. dTDPglucose 4-epimerase (rxn32605_c), EC 5.1.3.2
   dTDPglucose <=> dTDP-galactose  (cytosol)
   Genes: fhw:RN87_02310

7. ATP:N-acetyl-D-glucosamine 1-phosphotransferase (rxn15882_c), EC 2.7.1.162
   N-Acetyl-beta-D-glucosamine + ATP <=> 2-acetamido-2-deoxy-1-O-phosphonato-alpha-D-glucopyranose + ADP + H+  (cytosol)
   Genes: hdi:HDIA_0030 or sgn:SGRA_0649

8. precorrin-6Y C5,15-methyltransferase (decarboxylating) (rxn04051_c), EC 2.1.1.132
   Cobalt-precorrin 6B + 2 S-Adenosyl-L-methionine <=> Cobalt-precorrin 8 + CO2 + 2 S-Adenosyl-homocysteine + H+  (cytosol)
   Genes: fhw:RN87_06910 or fhw:RN87_06900

9. [enzyme]-S-sulfanylcysteine:tRNA-uridine sulfurtransferase(ATP-hydrolysing) (rxn14132_c), EC 2.8.1.4
   tRNA uridine + C15812 + ATP <=> tRNA containing s2U + C15811 + PPi + AMP  (cytosol)
   Genes: fhw:RN87_03535 or fhw:RN87_07095 or fhw:RN87_05840 or rxy:Rxyl_1354

10. Pled (rxn26310_c), EC 2.7.7.65
   2 GTP <=> cdiGMP + 2 PPi + 2 H+  (cytosol)
   Genes: cpaf:C6V80_04745 or dap:Dacet_1843 or mbu:Mbur_1899 or slac:SKTS_23530 or nam:NAMH_0079 or gtl:EP073_00665 or ddf:DEFDS_0225

11. 2-Propyn-1-al:NAD+ oxidoreductase (rxn32956_c), EC 1.2.1.3
   2-Propyn-1-al + H2O + NAD <=> Propynoate + NADH + 2 H+  (cytosol)
   Genes: fhw:RN87_05310

12. 3alpha,7alpha-Dihydroxy-5beta-cholestan-26-al:NAD+ oxidoreductase (rxn33557_c), EC 1.2.1.3
   3alpha,7alpha-Dihydroxy-5beta-cholestan-26-al + H2O + NAD <=> 3alpha,7alpha-Dihydroxy-5beta-cholestanate + NADH + 2 H+  (cytosol)
   Genes: fhw:RN87_05310

13. (S)-2-Acetolactate pyruvate-lyase (carboxylating) (rxn34626_c), EC 2.2.1.6
   2-Hydroxyethyl-ThPP + Pyruvate <=> TPP + (2S)-2-hydroxy-2-methyl-3-oxobutanoate  (cytosol)
   Genes: fhw:RN87_01990 or fhw:RN87_01985

14. (S)-2-Aceto-2-hydroxybutanoate pyruvate-lyase (carboxylating) (rxn31792_c), EC 2.2.1.6
   2-Oxobutyrate + 2-Hydroxyethyl-ThPP <=> 2-Aceto-2-hydroxybutanoate + TPP  (cytosol)
   Genes: fhw:RN87_01990 or fhw:RN87_01985

15. 2-Acetolactate pyruvate-lyase (carboxylating) (rxn33391_c), EC 2.2.1.6
   Pyruvate + 2-Hydroxyethyl-ThPP <=> TPP + ALCTT  (cytosol)
   Genes: fhw:RN87_01990 or fhw:RN87_01985

16. 4-(phosphonooxy)threonine:NAD oxidoreductase (rxn11663_c), EC 1.1.1.262
   NAD + 4-(Phosphonooxy)-threonine => NADH + CO2 + 3-Amino-2-oxopropyl phosphate  (cytosol)
   Genes: rhk:Kim5_PC00514

17. Nicotinate Nucleotide Pyrophosphate Phosphoribosyltransferase Carboxylating (rxn31437_c)
   3 Quinolinate + H+ + 5 PRPP => 13 CO + 3 Nicotinate ribonucleotide + 6 PPi  (cytosol)
   Genes: fhw:RN87_02195

18. tRNA-guanine:queuine tRNA-ribosyltransferase (rxn06485_c), EC 2.4.2.29
   Base Q + tRNA guanine <=> tRNA queuine + Guanine  (cytosol)
   Genes: psf:PSE_3210 or fhw:RN87_04300

19. Citrate Oxaloacetate-Lyase (Forming Acetate From The Pro-S Carboxymethyl Group Of Citrate) (rxn00265_c), EC 4.1.3.6
   Citrate <=> Acetate + Oxaloacetate  (cytosol)
   Genes: fhw:RN87_04850 or fhw:RN87_04855 or fhw:RN87_04860

20. O3-Acetyl-L-serine acetate-lyase (adding hydrogen sulfide) (rxn33241_c), EC 2.5.1.47, 2.5.1.49
   H2S2O3 + O-Acetyl-L-serine + trdrd <=> Acetate + H+ + Sulfite + L-Cysteine + trdox  (cytosol)
   Genes: fhw:RN87_10880 or fhw:RN87_09400 or fhw:RN87_08290 or fhw:RN87_04200

21. Acetate:citrate-(pro-3S)-lyase(thiol-form) ligase (AMP-forming) (rxn06694_c), EC 6.2.1.22
   Citrate (pro-3S)-lyase (thiol form) + ATP + Acetate <=> Citrate (pro-3S)-lyase (acetyl form) + PPi + AMP + H+  (cytosol)
   Genes: fhw:RN87_10050

22. Hydrogen Sulfide Nadp Oxidoreductase (rxn31408_c)
   3 H2O + NADP + H2S <=> Sulfite + NADPH + 5 H+  (cytosol)
   Genes: fhw:RN87_06705 or fne:FSDG_00522 or fhw:RN87_06700

23. O-Succinylhomoserine (Thiol)-Lyase (rxn32907_c), EC 2.5.1.48
   L-Cysteine + O-Succinyl-L-homoserine => Cystathionine + Succinate + H+  (cytosol)
   Genes: fhw:RN87_10765

24. Protein biosynthesis (protein_rxn)
   0.5 L-Alanine + 0.25 L-Arginine + 0.5 L-Asparagine + 0.5 L-Aspartate + 0.05 L-Cysteine + 0.25 L-Glutamine + 0.5 L-Glutamate + 0.5 Glycine + 0.05 L-Histidine + 0.5 L-Isoleucine + 0.5 L-Leucine + 0.5 L-Lysine + 0.25 L-Methionine + 0.5 L-Phenylalanine + 0.25 L-Proline + 0.5 L-Serine + 0.5 L-Threonine + 0.05 L-Tryptophan + 0.25 L-Tyrosine + 0.5 L-Valine + H2O + 20 ATP => Protein biosynthesis + 20 ADP + 20 Phosphate  (cytosol)

25. Biomass Reaction (biomass_GmPos)
   0.4 Protein biosynthesis + 0.15 RNA transcription + 0.05 DNA replication + 0.05 Lipid + 0.2 Cell Wall polymer + 0.2 Cofactor Pool + 20 H2O + 20 ATP => Biomass + 20 ADP + 20 Phosphate  (cytosol)

26. 3-Methyl-2-Oxobutanoate:Lipoamide Oxidoreductase(Decarboxylating And Acceptor-2-Methylpropanoylating) (rxn30541_c), EC 1.2.4.4
   3-Methyl-2-oxobutanoate + Lipoamide + H+ => S-(2-Methylpropionyl)-dihydrolipoamide + CO2  (cytosol)
   Genes: stq:Spith_2022 or sta:STHERM_c19760

27. 2-oxoisovalerate dehydrogenase, putative / 3-methyl-2-oxobutanoate dehydrogenase, putative / branched-chain alpha-keto acid dehydrogenase E1 alpha subunit, putative (rxn31250_c), EC 1.2.4.4
   2-Oxo-3-methylvalerate + H+ + Lipoamide <=> S-(2-Methylbutanoyl)-dihydrolipoamide + CO2  (cytosol)
   Genes: stq:Spith_2022 or sta:STHERM_c19760

28. Atp:L-Selenomethione S-Adenosyltransferase (rxn03264_c), EC 2.5.1.6
   H2O + ATP + Selenomethionine <=> Se-Adenosylselenomethionine + Phosphate + PPi + H+  (cytosol)
   Genes: fhw:RN87_09840

29. glutathione-disulfide reductase (rxn34789_c), EC 1.8.1.7
   NADH + H+ + Oxidized glutathione <=> NAD + 2 GSH  (cytosol)
   Genes: llm:llmg_2331

30. ATP:adenylylsulfate 3'-phosphotransferase (rxn03372_c), EC 2.7.1.25
   Adenylylselenate + ATP <=> 3'-Phosphoadenylylselenate + ADP + H+  (cytosol)
   Genes: alus:STSP2_00020 or brk:CWS35_01960 or nmv:NITMOv2_0338 or azm:DM194_02820

31. N-Acetylmuramoyl-Ala amidohydrolase (rxn02875_c), EC 3.5.1.28
   N-Acetylmuramoyl-Ala + H2O <=> N-Acetyl-D-muramoate + L-Alanine  (cytosol)
   Genes: fhw:RN87_05245 or fhw:RN87_10730 or fne:FSDG_00794 or fnu:FN0164 or srq:SR187_6300

32. Hydrogen-sulfide:ferredoxin oxidoreductase (rxn35488_c), EC 1.8.7.1
   Selenite + 7 H+ + 6 Reducedferredoxin <=> Selenide + 3 H2O + 6 Oxidizedferredoxin  (cytosol)
   Genes: fhw:RN87_08145

33. rxn39948_c
   Methylcorrinoid + CoA + CO2 + H+ + Reducedferredoxin <=> Corrinoid + H2O + Acetyl-CoA + Oxidizedferredoxin  (cytosol)

34. Acetyl-Coa Carboxylase (Biotin-Dependent) (rxn34705_c), EC 6.4.1.2
   Carboxybiotin-carboxyl-carrier protein + Acetyl-CoA <=> Malonyl-CoA + Holo-[carboxylase]  (cytosol)
   Genes: fhw:RN87_05110 or fhw:RN87_05105

35. Fatty acid oxidation (tetradecanoate:ubiquinone) (rxn13697_c)
   6 H2O + ATP + 6 NAD + 7 CoA + Myristic acid + 6 Ubiquinone-8 <=> 6 Ubiquinol-8 + 6 NADH + PPi + AMP + 7 Acetyl-CoA + 7 H+  (cytosol)

36. Cofactor Pool (cofactor_rxn)
   0.005 Mn2+ + 0.005 Ca2+ + 0.005 BIOT + 0.005 PAN + 0.005 Pyridoxol + 0.005 Folate + 0.005 Nicotinamide + 0.005 ABEE + 0.005 Riboflavin + 0.005 Thiamin + 0.005 Co2+ + 0.005 Mg + 0.005 Na+ + 0.005 Fe2+ + 0.005 K+ + 0.005 Cl- + 0.005 Acetyl-CoA + 0.0005 CoA + 0.0005 FAD + 0.005 NAD + 0.005 NADH + 0.005 NADP + 0.005 NADPH + 0.005 ATP + 0.005 ADP + 0.5 Phosphate + 0.005 PPi + 0.005 GTP + 0.005 GDP => Cofactor Pool  (cytosol)

37. Fatty acid oxidation (octadecanoate:ubiquinone) (rxn13699_c)
   8 H2O + ATP + 8 NAD + 9 CoA + ocdca + 8 Ubiquinone-8 <=> 8 NADH + PPi + AMP + 9 Acetyl-CoA + 9 H+ + 8 Ubiquinol-8  (cytosol)

38. Fatty acid oxidation (n-C16:0) (rxn10104_c)
   7 NADH + PPi + AMP + 8 Acetyl-CoA + 8 H+ + 7 FADH2 => 7 H2O + ATP + 7 NAD + 8 CoA + 7 FAD + Palmitate  (cytosol)

39. Lysophospholipase L2 (2-acylglycerophosphotidate, n-C16:0) (rxn08820_c), EC 3.1.1.5
   2-hexadecanoyl-sn-glycerol 3-phosphate + H2O <=> 2 H+ + Glycerol-3-phosphate + Palmitate  (cytosol)

40. Lysophospholipase L2 (2-acylglycerophosphotidate, n-C14:0) (rxn08818_c), EC 3.1.1.5
   2-tetradecanoyl-sn-glycerol 3-phosphate + H2O <=> Myristic acid + 2 H+ + Glycerol-3-phosphate  (cytosol)

41. Phosphatidylglycerol synthase (n-C14:0) (rxn09109_c), EC 2.7.8.5
   CDP-1,2-ditetradecanoylglycerol + Glycerol-3-phosphate <=> Phosphatidylglycerophosphate ditetradecanoyl + CMP  (cytosol)

42. Lipid composition (lipid_rxn)
   0.005 Phosphatidylglycerophosphate dihexadecanoyl + 0.005 Phosphatidylglycerol dioctadecanoyl + 0.005 Diglucosyl-1,2 dipalmitoylglycerol + 0.005 Phosphatidylglycerophosphate ditetradecanoyl + 0.005 Diglucosyl-1,2 dimyristoylglycerol + 0.005 Monoglucosyl-1,2 dipalmitoylglycerol + 0.005 Monoglucosyl-1,2 dimyristoylglycerol => Lipid  (cytosol)

43. Lysophospholipase L1 (2-acylglycerophosphotidate, n-C18:0) (periplasm) (rxn08801_c), EC 3.1.1.5
   H2O + 1-octadecanoyl-sn-glycerol 3-phosphate <=> H+ + Glycerol-3-phosphate + ocdca  (cytosol)

44. Phosphatidylglycerol synthase (n-C16:0) (rxn09111_c), EC 2.7.8.5
   Glycerol-3-phosphate + CDP-1,2-dihexadecanoylglycerol <=> CMP + Phosphatidylglycerophosphate dihexadecanoyl  (cytosol)

45. Phospholipase A2 (phosphatidate, n-C18:0) (periplasm) (rxn09149_c), EC 3.1.1.4
   1,2-dioctadecanoyl-sn-glycerol 3-phosphate + H2O <=> ocdca + 1-octadecanoyl-sn-glycerol 3-phosphate + 2 H+  (cytosol)

46. Phospholipase A1 (phosphatidate, n-C14:0) (periplasm) (rxn09124_c), EC 3.1.1.32
   H2O + 1,2-ditetradecanoyl-sn-glycerol 3-phosphate <=> H+ + Myristic acid + 2-tetradecanoyl-sn-glycerol 3-phosphate  (cytosol)

47. Phospholipase A1 (phosphatidate, n-C16:0) (periplasm) (rxn09126_c), EC 3.1.1.32
   H2O + 1,2-dihexadecanoyl-sn-glycerol 3-phosphate <=> H+ + Palmitate + 2-hexadecanoyl-sn-glycerol 3-phosphate  (cytosol)

48. 1,2-Dihydroxy-1,2-dihydrophenylacetyl-CoA Hydratase/Isomerase/Ketothiolase complex (rxn12772_c)
   1,2-Dihydroxy-1,2-dihydrophenylacetyl-CoA + 2 H2O + CoA <=> Acetyl-CoA + H+ + (3S)-3-Hydroxyadipyl-CoA + H2  (cytosol)

49. Phenylacetyl-CoA oxygenase/reductase (rxn12776_c)
   O2 + Phenylacetyl-CoA + H2 <=> 1,2-Dihydroxy-1,2-dihydrophenylacetyl-CoA  (cytosol)

50. nitrogenase (rxn10580_c)
   32 H2O + 32 ATP + N2 + 8 ferredoxin (reduced) 2[4Fe-4S] <=> 32 ADP + 32 Phosphate + 2 NH3 + 22 H+ + H2 + 8 ferredoxin (oxidized) 2[4Fe-4S]  (cytosol)

51. rxn41598_c, EC 1.18.6.2
   40 H2O + 40 ATP + N2 + 12 Reduced-ferredoxins <=> 40 ADP + 40 Phosphate + 2 NH3 + 26 H+ + 3 H2 + 12 Oxidized-ferredoxins  (cytosol)

52. 2-oxoglutarate synthase (reversible) (rxn10585_c)
   2 ferredoxin (oxidized) 2[4Fe-4S] + CoA + 2-Oxoglutarate <=> 2 ferredoxin (reduced) 2[4Fe-4S] + CO2 + H+ + Succinyl-CoA  (cytosol)

53. indolepyruvate ferredoxin oxidoreductase (phenylpyvurate) (rxn10562_c)
   CoA + Phenylpyruvate + 2 ferredoxin (oxidized) 2[4Fe-4S] <=> CO2 + H+ + Phenylacetyl-CoA + 2 ferredoxin (reduced) 2[4Fe-4S]  (cytosol)

54. methanethiol:[Co(I) corrinoid protein] Co-methyltransferase (rxn39963_c)
   MTTL + Corrinoid <=> H2S + Methylcorrinoid  (cytosol)

55. 3'(2'),5'-BISPHOSPHATE-NUCLEOTIDASE-RXN (rxn32810_c), EC 3.1.3.7
   Adenosine 3-5-bisphosphate + H2O => Phosphate + AMP  (cytosol)
   Genes: fhw:RN87_07995 or dat:HRM2_10850 or pdf:CD630DERM_13110

56. Udp-N-Acetyl-D-Galactosamine:D-Glucuronyl-N-Acetyl-1,3-Beta-D-Galactosaminylproteoglycan Beta-1,4-N-Acetylgalactosaminyltransferase (rxn06741_c), EC 2.4.1.175
   D-Glucuronyl-N-acetyl-1,3-beta-D-galactosaminylproteoglycan + UDP-N-acetyl-D-galactosamine <=> N-Acetyl-beta-D-galactosaminyl-1,4-beta-D-glucuronyl-N-acetyl-1,3- beta-D-galactosaminylproteoglycan + UDP  (cytosol)
   Genes: this:HZT40_01845

57. Alpha-D-Glucuronate:N-Acetyl-Beta-D-Galactosaminyl-(1->4)-Beta-D-Glucuronosyl-Proteoglycan 3-Beta-Glucuronosyltransferase (rxn07241_c), EC 2.4.1.226
   N-Acetyl-beta-D-galactosaminyl-(1->4)-beta-D- glucuronosylproteoglycan + UDPglucuronate <=> beta-D-Glucuronosyl-(1->3)-N-acetyl-beta-D-galactosaminyl-(1->4)- beta-D-glucuronosylproteoglycan + UDP  (cytosol)
   Genes: this:HZT40_01845

58. CTP:tRNA cytidylyltransferase (rxn16221_c), EC 2.7.7.72
   tRNA with a 3' cytidine + CTP <=> tRNA with a 3' CC + PPi + H+  (cytosol)
   Genes: fhw:RN87_10950 or hmo:HM1_1881 or jda:BW727_100661

59. ATP:tRNA adenylyltransferase (rxn16223_c), EC 2.7.7.72
   tRNA with a 3' CC + ATP <=> tRNA with a 3' CCA end + PPi + H+  (cytosol)
   Genes: fhw:RN87_10950 or hmo:HM1_1881 or jda:BW727_100661

60. N-acyl-L-homoserine-lactone lactonohydrolase (rxn14399_c), EC 3.1.1.81
   N-Acyl-L-homoserine lactone + H2O <=> N-Acyl-L-homoserine + H+  (cytosol)
   Genes: slp:Slip_0667

61. NADH:(quinone-acceptor) oxidoreductase (rxn06429_c), EC 1.6.5.2
   Vitamin K + NADH + H+ <=> Reduced Vitamin K + NAD  (cytosol)
   Genes: bcz:BCE33L3128 or nth:Nther_0880

62. Fadh2:Nad+ Oxidoreductase (rxn08458_c), EC 1.5.1.37
   NADH + FAD + H+ <=> NAD + FADH2  (cytosol)
   Genes: phs:C2L64_40515

63. Acetaldehyde oxime hydro-lyase (rxn02030_c), EC 4.99.1.5
   Aldoxime <=> R-CN + H2O  (cytosol)
   Genes: noh:G5V57_16060

64. Monocarboxylic acid amide amidohydrolase (rxn06522_c), EC 3.5.1.4
   Monocarboxylic acid amide + H2O <=> NH3 + Carboxylic acid  (cytosol)
   Genes: lagg:B0E33_10030 or vei:Veis_0353

65. Cytochrome C Oxidase (rxn33884_c), EC 1.7.2.1, 1.9.3.1
   4 Cytochrome c2+ + O2 + 4 H+ <=> 4 Cytochrome c3+ + 2 H2O  (cytosol)
   Genes: hhy:Halhy_4875

66. palmitoyl-UDP-glucosyltransferase (monoglucosyl) (rxn10280_c)
   1,2-Diacyl-sn-glycerol dihexadecanoyl + UDP-glucose <=> Monoglucosyl-1,2 dipalmitoylglycerol + UDP  (cytosol)

67. palmitoyl-UDP-glucosyltransferase (diglucosyl) (rxn10271_c)
   UDP-glucose + Monoglucosyl-1,2 dipalmitoylglycerol <=> UDP + Diglucosyl-1,2 dipalmitoylglycerol  (cytosol)

68. myristoyl-UDP-glucosyltransferase (monoglucosyl) (rxn10281_c)
   1,2-Diacyl-sn-glycerol ditetradecanoyl + UDP-glucose <=> UDP + Monoglucosyl-1,2 dimyristoylglycerol  (cytosol)

69. myristoyl-UDP-glucosyltransferase (diglucosyl) (rxn10272_c)
   Monoglucosyl-1,2 dimyristoylglycerol + UDP-glucose <=> Diglucosyl-1,2 dimyristoylglycerol + UDP  (cytosol)

70. Peptidoglycan synthesis (peptidoglycan_rxn)
   Undecaprenyl-diphospho-N-acetylmuramoyl-(N-acetylglucosamine)-L-alanyl-gamma-D-glutamyl-L-lysyl-D-alanyl-D-alanine + Undecaprenyl-diphospho-N-acetylmuramoyl--N-acetylglucosamine-L-ala-D-glu-meso-2-6-diaminopimeloyl-D-ala-D-ala + 4 ATP + H2O => generic peptidoglycan (mass) + Bactoprenyl diphosphate + 0.5 D-Alanine + 4 ADP + 4 Phosphate  (cytosol)

71. Gram positive cell wall biosynthesis (GmPos_cellwall)
   0.05 Teichoic acid + 1.5 generic peptidoglycan (mass) => Cell Wall polymer  (cytosol)

72. Sodium Pump (rxn18910_c), EC 3.6.3.9, 7.2.2.l
   H2O [extracellular] + 2 K+ [extracellular] + ATP [cytosol] + 3 Na+ [extracellular] <=> 2 K+ [cytosol] + ADP [cytosol] + Phosphate [cytosol] + H+ [cytosol] + 3 Na+ [cytosol]

73. rxn47121_c
   UTP + Deoxyadenosine <=> UDP + H+ + dAMP  (cytosol)

74. RNA transcription (rna_rxn)
   0.5 CTP + 0.5 UTP + 2 ATP + 0.5 GTP + H2O => RNA transcription + 2 ADP + 2 Phosphate + PPi  (cytosol)

75. rxn43849_c, EC 2.6.1.111
   2-Oxoglutarate + 3-Aminobutanoyl-CoA <=> L-Glutamate + Acetoacetyl-CoA  (cytosol)

76. CDP-Diacylglycerol pyrophostatase (n-C16:0) (rxn08202_c), EC 3.6.1.26
   CDP-1,2-dihexadecanoylglycerol + H2O <=> 1,2-dihexadecanoyl-sn-glycerol 3-phosphate + CMP + H+  (cytosol)

77. diacylglycerol kinase (n-C16:0) (rxn34879_c), EC 2.7.1.107
   ATP + 1,2-Diacyl-sn-glycerol dihexadecanoyl <=> ADP + 1,2-dihexadecanoyl-sn-glycerol 3-phosphate  (cytosol)

78. rxn40643_c, EC 1.14.14.47
   4 O2 + 2 L-Arginine + 4 H+ + 3 Reduced-flavodoxins <=> 4 H2O + 2 Citrulline + 2 NO + 3 Oxidized-flavodoxins  (cytosol)

79. Nitrite:Nitrite Oxidoreductase (rxn16597_c), EC 1.7.6.1
   3 Nitrite <=> H2O + H+ + Nitrate + 2 NO  (cytosol)

80. nitric oxide, NAD(P)H2:oxygen oxidoreductase (rxn03990_c), EC 1.14.12.17
   NADH + 2 O2 + 2 NO => NAD + H+ + 2 Nitrate  (cytosol)

81. CDP-Diacylglycerol pyrophostatase (n-C14:0) (rxn08200_c), EC 3.6.1.26
   CDP-1,2-ditetradecanoylglycerol + H2O <=> 1,2-ditetradecanoyl-sn-glycerol 3-phosphate + CMP + H+  (cytosol)

82. diacylglycerol kinase (n-C14:0) (rxn08295_c), EC 2.7.1.107
   ATP + 1,2-Diacyl-sn-glycerol ditetradecanoyl <=> ADP + 1,2-ditetradecanoyl-sn-glycerol 3-phosphate  (cytosol)

83. rxn11036 (rxn11036_c)
   H2O + ATP + CO2 + Dimethylacryloyl-CoA => 3-Methylglutaconyl-CoA + ADP + Phosphate + 2 H+  (cytosol)

84. 4-Aminobenzoate Hydroxylase (rxn18920_c), EC 1.14.13.27
   NADH-P-OR-NOP + O2 + 2 H+ + ABEE <=> NAD(P)+ + H2O + CO2 + p-Aminophenol  (cytosol)

85. Protoporphyrinogen oxidase (rxn28460_c), EC 1.3.3.4
   3 O2 + 6 H+ + ProtoporphyrinogenIX <=> 6 H2O + Protoporphyrin  (cytosol)

86. rxn46500_c, EC 1.14.13.M33
   NADH + O2 + H+ + Phenol => H2O + NAD + Quinol  (cytosol)

87. mevalonate kinase (gtp) (rxn09615_c)
   GTP + Mevalonic acid <=> GDP + H+ + 5-phosphomevalonate  (cytosol)

88. alcohol dehydrogenase [NAD(P)+] (rxn36077_c), EC 1.1.1.71
   NAD + H+ + Fenchyl alcohol <=> NADH + (S)-(-)-Citronellal  (cytosol)

89. Aldehyde Dehydrogenase [Nad(P)+] (rxn36504_c), EC 1.2.1.5
   (S)-(-)-Citronellal + H2O + NAD <=> NADH + Decanoate  (cytosol)

90. DNA replication (dna_rxn)
   dATP + 0.5 dCTP + TTP + 0.5 dGTP + 4 ATP + H2O => DNA replication + 4 ADP + 4 Phosphate + PPi  (cytosol)

91. Teichoic acid biosynthesis (teichoicacid_rxn)
   N-Acetyl-beta-D-mannosaminyl-1,4-N-acetyl-D- glucosaminyldiphosphoundecaprenol + CDPglycerol => CMP + Teichoic acid  (cytosol)

92. Deoxycytidine kinase (rxn38868_c), EC 2.7.1.74
   ATP + Deoxycytidine => H+ + dCMP + dGDP  (cytosol)

93. cardiolipin hydrolase (periplasm, n-C18:0) (rxn08224_c)
   cardiolipin tetraoctadecanoyl + H2O <=> 1,2-dioctadecanoyl-sn-glycerol 3-phosphate + Phosphatidylglycerol dioctadecanoyl  (cytosol)

94. cardiolipin synthase (periplasmic, n-C18:0) (rxn08231_c)
   2 Phosphatidylglycerol dioctadecanoyl <=> Glycerol + cardiolipin tetraoctadecanoyl  (cytosol)